Protein biosynthesis > organelle machinery > mitochondrial ribosome > mitochondrial ribosome-associated proteins
Oryza sativa Kitaake, MapMan bin assignment (PLAZA 5.0)

Identifier: 17.7.1.3
Parent bin: Protein biosynthesis > organelle machinery > mitochondrial ribosome
Child terms with annotated genes: Protein biosynthesis > organelle machinery > mitochondrial ribosome > mitochondrial ribosome-associated proteins > regulatory protein (PNM1) (1); Protein biosynthesis > organelle machinery > mitochondrial ribosome > mitochondrial ribosome-associated proteins > regulatory protein (PPR336) (1); Protein biosynthesis > organelle machinery > mitochondrial ribosome > mitochondrial ribosome-associated proteins > ribosome biogenesis GTPase (SIN2) (1)

Protein biosynthesis > organelle machinery > mitochondrial ribosome > mitochondrial ribosome-associated proteins > regulatory protein (PNM1) (1):
OsKitaake07g221000

Protein biosynthesis > organelle machinery > mitochondrial ribosome > mitochondrial ribosome-associated proteins > regulatory protein (PPR336) (1):
OsKitaake01g360400

Protein biosynthesis > organelle machinery > mitochondrial ribosome > mitochondrial ribosome-associated proteins > ribosome biogenesis GTPase (SIN2) (1):
- OsKitaake11g123500
